Organism: Coprobacter fastidiosus NSB1 = JCM 33896. Proteins placed by automatic annotation (unreviewed entries).

Sub-pathway: dimethylallyl diphosphate from (2E)-4-hydroxy-3-methylbutenyl diphosphate
Step 1 of 1: 4-hydroxy-3-methylbut-2-enyl diphosphate reductase (EC 1.17.7.4). Genes: ispH (BC742_0927, A0A495WEF4)
  dimethylallyl diphosphate + 2 oxidized [2Fe-2S]-[ferredoxin] + H2O = (2E)-4-hydroxy-3-methylbut-2-enyl diphosphate + 2 reduced [2Fe-2S]-[ferredoxin] + 2 H(+) [RHEA:24825]
  isopentenyl diphosphate + 2 oxidized [2Fe-2S]-[ferredoxin] + H2O = (2E)-4-hydroxy-3-methylbut-2-enyl diphosphate + 2 reduced [2Fe-2S]-[ferredoxin] + 2 H(+) [RHEA:24488]

Pathway: dimethylallyl diphosphate biosynthesis (isoprenoid biosynthesis) in Coprobacter fastidiosus NSB1 = JCM 33896.
